MapMan bin: Carbohydrate metabolism > trehalose metabolism
Species: Marchantia polymorpha
Database: MapMan bin assignment (MapMan store resource 538)
Identifier: 3.3
Parent bin: Carbohydrate metabolism
Child terms with annotated genes: Carbohydrate metabolism > trehalose metabolism > trehalose-6-phosphate synthase (1); Carbohydrate metabolism > trehalose metabolism > trehalose-6-phosphate phosphatase (1); Carbohydrate metabolism > trehalose metabolism > trehalase (2)

Carbohydrate metabolism > trehalose metabolism > trehalose-6-phosphate synthase (1):
mapoly0056s0103

Carbohydrate metabolism > trehalose metabolism > trehalose-6-phosphate phosphatase (1):
- mapoly0036s0112

Carbohydrate metabolism > trehalose metabolism > trehalase (2):
mapoly0055s0045, mapoly0014s0133
